Heme O biosynthesis in Rarobacter incanus

Class: Porphyrin-containing compound metabolism. Proteins placed by automatic annotation (unreviewed entries).

Sub-pathway: heme O from protoheme
Step 1 of 1: heme o synthase (EC 2.5.1.141). Genes: ctaB (FB389_0348, A0A542SM55)
  heme b + (2E,6E)-farnesyl diphosphate + H2O = Fe(II)-heme o + diphosphate [RHEA:28070]
